2666100.4 (emmamglass/ProbioticsAndWomensHealth): Inositol phosphate metabolism
Organism: Neisseria brasiliensis
3 reactions and 3 genes.
The model file names no subsystems; reactions are grouped by the subsystem or pathway that their identifiers have in BiGG, VMH, KEGG or MetaCyc, so a group may be only a fragment of its pathway.
The model names genes by KEGG entries, such as nbl:GJV52_10790. These are probably homologs, not this organism's own genes.

1. 1D-myo-Inositol 1-phosphate phosphohydrolase (rxn30897_c), EC 3.1.3.25
   Inositol 1-phosphate + H2O -> L-Inositol + Phosphate  (cytosol)
   Genes: nbl:GJV52_10790 or nbl:GJV52_07295

2. 1D-myo-Inositol 4-phosphate phosphohydrolase (rxn28169_c), EC 3.1.3.25
   Inositol 4-phosphate + H2O -> Phosphate + L-Inositol  (cytosol)
   Genes: nbl:GJV52_10790 or nbl:GJV52_07295

3. scyllo-inositol:NADP+ oxidoreductase (rxn16801_c), EC 1.1.1.-, 1.1.1.371
   scyllo-Inositol + NADP <-> 2-Inosose + NADPH + H+  (cytosol)
   Genes: nbl:GJV52_12380